Edil3
Organism: Mus musculus (translated from human by orthology)
Evidence: text mining, prediction, high-throughput screens or automatic expansion of pathway diagrams; not curated as such by hand
Identifier: O35474
Protein name: EGF-like repeat and discoidin I-like domain-containing protein 3

Text-mined or predicted regulation:
1. Transcription factors without a cited paper, each regulates transcription of Edil3: Cebpa [JASPAR, PAZAR, DoRothEA confidence C]; Ctcf, Egr1, Foxa1, Gata2, Runx1, Sox2, Stat1, Tal1, Tfap2c [PAZAR, DoRothEA confidence D]; E2f1 [RegNetwork, TRED, DoRothEA confidence D]; Pax8 [ReMap, DoRothEA confidence D]